Organism: Tersicoccus phoenicis. Proteins placed by automatic annotation (unreviewed entries).

Sub-pathway: UDP-alpha-D-glucuronate from UDP-alpha-D-glucose
Step 1 of 1: UDP-glucose 6-dehydrogenase (EC 1.1.1.22). Genes: BKD30_10900 (A0A1R1L8K3), BKD30_08165 (A0A1R1LAI2)
  UDP-alpha-D-glucose + 2 NAD(+) + H2O = UDP-alpha-D-glucuronate + 2 NADH + 3 H(+) [RHEA:23596]

Pathway: UDP-alpha-D-glucuronate biosynthesis (nucleotide-sugar biosynthesis) in Tersicoccus phoenicis.
